Meiosis

Organism: Rattus norvegicus
Source: Reactome R-RNO-1500620

Inferred computationally, by protein orthology, from the curated human pathway; names of forms and residue numbers follow that pathway's proteins.

References, PMID: 20364103, 16543383, 18948708, 20051984

Parent pathway: Reproduction; Cell Cycle
Sub-pathways:
- Meiotic recombination

Genes (sub-pathways included) (4): B5DF04, Dmc1, Fignl1, Firrm